# Inositol phosphate metabolism - Shewanella halotolerans
KEGG pathway shao00562
Organism: Shewanella halotolerans (Prokaryotes > Bacteria > other Gammaproteobacteria > Shewanella)
The steps and any description are KEGG's general ones. This genome's genes are matched to them by orthology.
Only part of this genome's gene assignments is listed here.
Class: Metabolism > Carbohydrate metabolism

## Reactions
  1D-myo-Inositol 3-phosphate => myo-Inositol. 1D-myo-Inositol 3-phosphate + H2O <=> myo-Inositol + Orthophosphate (R01187, EC 3.1.3.25). Catalysed by myo-inositol-1(or 4)-monophosphatase: suhB (K0H81_08080).
  Inositol 1-phosphate => myo-Inositol. Inositol 1-phosphate + H2O <=> myo-Inositol + Orthophosphate (R01185, EC 3.1.3.25). Catalysed by myo-inositol-1(or 4)-monophosphatase: suhB.
  3-Oxopropanoate => Acetyl-CoA. 3-Oxopropanoate + CoA + NAD+ <=> Acetyl-CoA + CO2 + NADH + H+ (R00705, EC 1.2.1.18, 1.2.1.27). Catalysed by malonate-semialdehyde dehydrogenase (acetylating) / methylmalonate-semialdehyde dehydrogenase: K0H81_11505, K0H81_15240.
  3-Oxopropanoate => Acetyl-CoA. 3-Oxopropanoate + CoA + NADP+ <=> Acetyl-CoA + CO2 + NADPH + H+ (R00706, EC 1.2.1.18). Catalysed by malonate-semialdehyde dehydrogenase (acetylating) / methylmalonate-semialdehyde dehydrogenase: K0H81_11505, K0H81_15240.
  Glycerone phosphate => D-Glyceraldehyde 3-phosphate. D-Glyceraldehyde 3-phosphate <=> Glycerone phosphate (R01015, EC 5.3.1.1). Catalysed by triosephosphate isomerase (TIM): tpiA (K0H81_05470).
  myo-Inositol 4-phosphate => myo-Inositol. myo-Inositol 4-phosphate + H2O <=> myo-Inositol + Orthophosphate (R01186, EC 3.1.3.25). Catalysed by myo-inositol-1(or 4)-monophosphatase: suhB.
